Tssk1b
Organism: Mus musculus (translated from human by orthology)
Identifier: Q61241
Protein name: Testis-specific serine/threonine-protein kinase 1

Regulation collected from pathway and interaction resources:
Chek2 (Serine/threonine-protein kinase Chk2) acts on Tssk1b [HPRD, PhosphoPoint, SPIKE; PMID 12556502, 16189514]
Tssk1b (Testis-specific serine/threonine-protein kinase 1) activates Tssk1b [SIGNOR, iPTMnet; PMID 15733851]
Phosphorylation at Thr174 by Tssk1b [SIGNOR; PMID 15733851]
Binding partners, no direction known: Fam229b [HINT, HuRI, IntAct; PMID 32707033, 32296183]; Foxn1 [HuRI, IntAct; PMID 32296183]